One subsystem of EMBL GEMs Mycoplasma agalactiae PG2, a genome-scale metabolic model of Mycoplasma agalactiae PG2: 16 reactions and 1 gene.
The model file names no subsystems; reactions are grouped by the subsystem or pathway that their identifiers have in BiGG, VMH, KEGG or MetaCyc, so a group may be only a fragment of its pathway.

1. Acyl-[acyl-carrier-protein] synthetase  (n-C18:1)
   Acyl carrier protein + ATP + Octadecenoate (n-C18:1) -> AMP + Cis-octadec-11-enoyl-[acyl-carrier protein] (n-C18:1) + Diphosphate  (cytosol)

2. Acyl-[acyl-carrier-protein] synthetase  (n-C18:0), EC 6.2.1.20
   Acyl carrier protein + ATP + Octadecanoate (n-C18:0) -> AMP + Octadecanoyl-ACP (n-C18:0ACP) + Diphosphate  (cytosol)

3. Acyl-[acyl-carrier-protein] synthetase  (n-C12:0), EC 6.2.1.
   Acyl carrier protein + ATP + Dodecanoate (n-C12:0) -> AMP + Dodecanoyl-ACP (n-C12:0ACP) + Diphosphate  (cytosol)

4. Fatty-acid-CoA thioesterase (tetradecanoate), EC 3.1.2.2
   H2O + Tetradecanoyl-CoA (n-C14:0CoA) -> Coenzyme A + H+ + Tetradecanoate (n-C14:0)  (cytosol)

5. Acyl-[acyl-carrier-protein] synthetase (n-C14:0), EC 6.2.1.20
   Acyl carrier protein + ATP + Tetradecanoate (n-C14:0) -> AMP + Myristoyl-ACP (n-C14:0ACP) + Diphosphate  (cytosol)

6. Fatty-acid-CoA thioesterase (hexadecanoate), EC 3.1.2.22
   H2O + Palmitoyl-CoA (n-C16:0CoA) -> Coenzyme A + H+ + Hexadecanoate (n-C16:0)  (cytosol)

7. Acyl-[acyl-carrier-protein] synthetase  (n-C16:0), EC 6.2.1.20
   Acyl carrier protein + ATP + Hexadecanoate (n-C16:0) -> AMP + Palmitoyl-ACP (n-C16:0ACP) + Diphosphate  (cytosol)

8. Fatty-acid-CoA ligase (tetradecenoate transport via vectoral Co-A coupling)
   ATP [cytosol] + Coenzyme A [cytosol] + H+ [periplasm] + Tetradecenoate (n-C14:1) [periplasm] -> AMP [cytosol] + H+ [cytosol] + Diphosphate [cytosol] + Tetradecenoyl-CoA (n-C14:1CoA) [cytosol]

9. Fatty-acid-CoA thioesterase (tetradecenoate)
   H2O + Tetradecenoyl-CoA (n-C14:1CoA) -> Coenzyme A + H+ + Tetradecenoate (n-C14:1)  (cytosol)

10. Fatty-acid-CoA ligase (hexadecenoate transport via vectoral Co-A coupling)
   ATP [cytosol] + Coenzyme A [cytosol] + H+ [periplasm] + Hexadecenoate (n-C16:1) [periplasm] -> AMP [cytosol] + H+ [cytosol] + Hexadecenoyl-CoA (n-C16:1CoA) [cytosol] + Diphosphate [cytosol]

11. Fatty-acid-CoA thioesterase (hexadecenoate)
   H2O + Hexadecenoyl-CoA (n-C16:1CoA) -> Coenzyme A + H+ + Hexadecenoate (n-C16:1)  (cytosol)

12. Acyl-[acyl-carrier-protein] synthetase  (n-C16:1)
   Acyl carrier protein + ATP + Hexadecenoate (n-C16:1) -> AMP + Cis-hexadec-9-enoyl-[acyl-carrier protein] (n-C16:1) + Diphosphate  (cytosol)

13. Fatty-acid-CoA ligase (octadecanoate transport via vectoral Co-A coupling)
   ATP [cytosol] + Coenzyme A [cytosol] + H+ [periplasm] + Octadecanoate (n-C18:0) [periplasm] -> AMP [cytosol] + H+ [cytosol] + Diphosphate [cytosol] + Stearoyl-CoA (n-C18:0CoA) [cytosol]

14. Fatty-acid-CoA ligase (octadecenoate transport via vectoral Co-A coupling)
   ATP [cytosol] + Coenzyme A [cytosol] + H+ [periplasm] + Octadecenoate (n-C18:1) [periplasm] -> AMP [cytosol] + H+ [cytosol] + Octadecenoyl-CoA (n-C18:1CoA) [cytosol] + Diphosphate [cytosol]

15. UTP-glucose-1-phosphate uridylyltransferase (irreversible), EC 2.7.7.9
   D-Glucose 1-phosphate + H+ + UTP -> Diphosphate + UDPglucose  (cytosol)
   Genes: MAG_RS02330 [WP_011949627_1]

16. PBP substrate translocator
   Undecaprenyl-diphospho-N-acetylmuramoyl-(N-acetylglucosamine)-L-ala-D-glu-meso-2,6-diaminopimeloyl-D-ala-D-ala [cytosol] <-> Undecaprenyl-diphospho-N-acetylmuramoyl-(N-acetylglucosamine)-L-ala-D-glu-meso-2,6-diaminopimeloyl-D-ala-D-ala [extracellular space]

Subsystem: Cell Envelope Biosynthesis